Organism: Paeniglutamicibacter gangotriensis Lz1y. Proteins placed by automatic annotation (unreviewed entries).

Sub-pathway: heme O from protoheme
Step 1 of 1: heme o synthase (EC 2.5.1.141). Genes: ctaB (ADIAG_03599, M7MQ74)
  heme b + (2E,6E)-farnesyl diphosphate + H2O = Fe(II)-heme o + diphosphate [RHEA:28070]

Pathway: heme O biosynthesis (porphyrin-containing compound metabolism) in Paeniglutamicibacter gangotriensis Lz1y.
